Fatty acid beta-oxidation in Maribrevibacterium harenarium

Class: Lipid metabolism. Proteins placed by automatic annotation (unreviewed entries).

Member: 3-hydroxyacyl-CoA dehydrogenase (EC 1.1.1.35). Genes: fadB (FJM67_09300, A0A501WX99)
  a (3S)-3-hydroxyacyl-CoA + NAD(+) = a 3-oxoacyl-CoA + NADH + H(+) [RHEA:22432]
